Cholesterol metabolism in Pteropus vampyrus

Class: Steroid metabolism. Proteins placed by automatic annotation (unreviewed entries).

Member: ferredoxin--NAD(P)(+) reductase (naphthalene dioxygenase ferredoxin-specific) (EC 1.18.1.7); ferredoxin--NADP(+) reductase (EC 1.18.1.2); adrenodoxin-NADP(+) reductase (EC 1.18.1.6). Genes: FDXR (A0A6P3Q766)
  2 reduced [2Fe-2S]-[ferredoxin] + NADP(+) + H(+) = 2 oxidized [2Fe-2S]-[ferredoxin] + NADPH [RHEA:20125]
  2 reduced [adrenodoxin] + NADP(+) + H(+) = 2 oxidized [adrenodoxin] + NADPH [RHEA:42312]
Member: cholesterol monooxygenase (side-chain-cleaving) (EC 1.14.15.6). Genes: LOC105306828 (A0A6P3RVG7)
  2 reduced [adrenodoxin] + cholesterol + O2 + 2 H(+) = (22R)-hydroxycholesterol + 2 oxidized [adrenodoxin] + H2O [RHEA:34335]
  6 reduced [adrenodoxin] + cholesterol + 3 O2 + 6 H(+) = 4-methylpentanal + pregnenolone + 6 oxidized [adrenodoxin] + 4 H2O [RHEA:35739]
  (20R,22R)-20,22-dihydroxycholesterol + 2 reduced [adrenodoxin] + O2 + 2 H(+) = 4-methylpentanal + pregnenolone + 2 oxidized [adrenodoxin] + 2 H2O [RHEA:34343]
Member: cholesterol monooxygenase (side-chain-cleaving) (EC 1.14.15.6). Genes: LOC105306828 (A0A6P3RNJ1)
  6 reduced [adrenodoxin] + cholesterol + 3 O2 + 6 H(+) = 4-methylpentanal + pregnenolone + 6 oxidized [adrenodoxin] + 4 H2O [RHEA:35739]
  (20R,22R)-20,22-dihydroxycholesterol + 2 reduced [adrenodoxin] + O2 + 2 H(+) = 4-methylpentanal + pregnenolone + 2 oxidized [adrenodoxin] + 2 H2O [RHEA:34343]
  2 reduced [adrenodoxin] + cholesterol + O2 + 2 H(+) = (22R)-hydroxycholesterol + 2 oxidized [adrenodoxin] + H2O [RHEA:34335]
Member. Genes: STAR (A0A6P3QXA9)
  cholesterol(in) = cholesterol(out) [RHEA:39747]
Member: galactosylceramidase (EC 3.2.1.46); glucosylceramidase (EC 3.2.1.45). Genes: GBA (A0A6P3QR96)
  beta-D-glucosyl-N-(9Z-octadecenoyl)-sphing-4E-enine + cholesterol = N-(9Z-octadecenoyl)-sphing-4-enine + cholesteryl 3-beta-D-glucoside [RHEA:58324]
  a beta-D-galactosyl-(1<->1')-N-acylsphing-4-enine + H2O = D-galactose + an N-acylsphing-4-enine [RHEA:14297]
  a beta-D-glucosyl-(1<->1')-N-acylsphing-4-enine + cholesterol = cholesteryl 3-beta-D-glucoside + an N-acylsphing-4-enine [RHEA:58264]
  a beta-D-glucosyl-(1<->1')-N-acylsphing-4-enine + H2O = an N-acylsphing-4-enine + D-glucose [RHEA:13269]
  1-(beta-D-galactosyl)-N-dodecanoylsphing-4-enine + cholesterol = cholesteryl 3-beta-D-galactoside + N-dodecanoylsphing-4-enine [RHEA:70255]
  cholesteryl 3-beta-D-glucoside + H2O = cholesterol + D-glucose [RHEA:11956]
  a beta-D-galactosyl-(1<->1')-N-acylsphing-4-enine + cholesterol = cholesteryl 3-beta-D-galactoside + an N-acylsphing-4-enine [RHEA:70235]
  beta-D-glucosyl-N-dodecanoylsphing-4-enine + cholesterol = N-dodecanoylsphing-4-enine + cholesteryl 3-beta-D-glucoside [RHEA:70307]
  a beta-D-xylosyl-(1<->1')-N-acylsphing-4-enine + cholesterol = cholesteryl 3-beta-D-xyloside + an N-acylsphing-4-enine [RHEA:70239]
  beta-D-glucosyl-N-octanoylsphing-4E-enine + cholesterol = N-octanoylsphing-4-enine + cholesteryl 3-beta-D-glucoside [RHEA:70303]
  beta-D-glucosyl-(1<->1')-N-(15Z-tetracosenoyl)-sphing-4-enine + cholesterol = N-(15Z-tetracosenoyl)-sphing-4-enine + cholesteryl 3-beta-D-glucoside [RHEA:70315]
  beta-D-xylosyl-(1<->1')-N-(9Z-octadecenoyl)-sphing-4-enine + cholesterol = cholesteryl 3-beta-D-xyloside + N-(9Z-octadecenoyl)-sphing-4-enine [RHEA:70251]
  beta-D-glucosyl-(1<->1)-N-octadecanoylsphing-4-enine + cholesterol = cholesteryl 3-beta-D-glucoside + N-octadecanoylsphing-4-enine [RHEA:70311]
